Pathway: Cysteine and methionine metabolism - Deinococcus maricopensis
KEGG pathway dmr00270
Organism: Deinococcus maricopensis (Prokaryotes > Bacteria > Deinococcota > Deinococcus)
Genes are placed on KEGG's reference pathway by orthology. The organism may not use every step.
Class: Metabolism > Amino acid metabolism

[Cysteine biosynthesis, serine => cysteine (module M00021, complete in this genome)]
Step 1: L-Serine <=> O-Acetyl-L-serine. L-Serine + Acetyl-CoA <=> O-Acetyl-L-serine + CoA (R00586, EC 2.3.1.30). Catalysed by serine O-acetyltransferase: Deima_0150.
Step 2: O-Acetyl-L-serine + Hydrogen sulfide => L-Cysteine. O-Acetyl-L-serine + Hydrogen sulfide <=> L-Cysteine + Acetate (R00897, EC 2.5.1.47). Catalysed by cysteine synthase: Deima_1378.

[Methionine biosynthesis, aspartate => homoserine => methionine (module M00017, partly present)]
Step 1: L-Aspartate => 4-Phospho-L-aspartate. ATP + L-Aspartate <=> ADP + 4-Phospho-L-aspartate (R00480, EC 2.7.2.4). Catalysed by aspartate kinase: Deima_1822.
Step 2: 4-Phospho-L-aspartate => L-Aspartate 4-semialdehyde. L-Aspartate 4-semialdehyde + Orthophosphate + NADP+ <=> 4-Phospho-L-aspartate + NADPH + H+ (R02291, EC 1.2.1.11). Catalysed by aspartate-semialdehyde dehydrogenase: Deima_2680.
Step 3: L-Aspartate 4-semialdehyde <=> L-Homoserine. L-Homoserine + NAD+ <=> L-Aspartate 4-semialdehyde + NADH + H+ (R01773, EC 1.1.1.3). Catalysed by homoserine dehydrogenase: Deima_1460. Alternatively: L-Homoserine + NADP+ <=> L-Aspartate 4-semialdehyde + NADPH + H+ (R01775, EC 1.1.1.3). Catalysed by homoserine dehydrogenase: Deima_1460.
Step 4: L-Homoserine <=> O-Succinyl-L-homoserine. Succinyl-CoA + L-Homoserine <=> CoA + O-Succinyl-L-homoserine (R01777, EC 2.3.1.46). Catalysed by homoserine O-acetyltransferase/O-succinyltransferase: Deima_1892, Deima_2543.
Step 5: O-Succinyl-L-homoserine => L-Cystathionine. Reaction R03260. No gene is listed for this step.
Step 6: From the product of step 3: L-Homoserine => O-Phospho-L-homoserine. ATP + L-Homoserine <=> ADP + O-Phospho-L-homoserine (R01771, EC 2.7.1.39). Catalysed by homoserine kinase: Deima_0547.
Step 7: O-Phospho-L-homoserine => L-Cystathionine. Reaction R13363. No gene is listed for this step.
Step 8: L-Cystathionine => L-Homocysteine. L-Cystathionine + H2O <=> L-Homocysteine + Ammonia + Pyruvate (R01286, EC 4.4.1.13). Catalysed by cysteine-S-conjugate beta-lyase: Deima_1374.
Step 9: L-Homocysteine => L-Methionine. 5-Methyltetrahydrofolate + L-Homocysteine <=> Tetrahydrofolate + L-Methionine (R00946, EC 2.1.1.13). Catalysed by 5-methyltetrahydrofolate--homocysteine methyltransferase: Deima_1939.

[Cysteine biosynthesis, methionine => cysteine (module M00609, partly present)]
Step 1: L-Methionine => S-Adenosyl-L-methionine. Orthophosphate + Diphosphate + S-Adenosyl-L-methionine <=> ATP + L-Methionine + H2O (R00177, EC 2.5.1.6). Catalysed by S-adenosylmethionine synthetase: Deima_3245.
Step 2: S-Adenosyl-L-methionine => S-Adenosyl-L-homocysteine. Reaction R10404. No gene is listed for this step.
Step 3: S-Adenosyl-L-homocysteine => S-Ribosyl-L-homocysteine. S-Adenosyl-L-homocysteine + H2O <=> S-Ribosyl-L-homocysteine + Adenine (R00194, EC 3.2.2.9). Catalysed by adenosylhomocysteine nucleosidase: Deima_1373.
Step 4: S-Ribosyl-L-homocysteine => L-Homocysteine. S-Ribosyl-L-homocysteine <=> (S)-4,5-Dihydroxypentane-2,3-dione + L-Homocysteine (R01291, EC 4.4.1.21). Catalysed by S-ribosylhomocysteine lyase: Deima_0553.
Step 5: L-Homocysteine => L-Cystathionine. Reaction R10305. No gene is listed for this step.
Step 6: L-Cystathionine <=> L-Cysteine. Reaction R01001. No gene is listed for this step.

[Further reactions]
* S-Adenosyl-L-methionine => S-Adenosylmethioninamine. S-Adenosyl-L-methionine + H+ <=> S-Adenosylmethioninamine + CO2 (R00178, EC 4.1.1.50). Catalysed by S-adenosylmethionine decarboxylase: Deima_1303.
* 5'-Methylthioadenosine => 5-Methylthio-D-ribose. 5'-Methylthioadenosine + H2O <=> Adenine + 5-Methylthio-D-ribose (R01401, EC 3.2.2.9). Catalysed by adenosylhomocysteine nucleosidase: Deima_1373.
* 5'-Methylthioadenosine => S-Methyl-5-thio-D-ribose 1-phosphate. 5'-Methylthioadenosine + Orthophosphate <=> Adenine + S-Methyl-5-thio-D-ribose 1-phosphate (R01402, EC 2.4.2.28). Catalysed by purine-nucleoside/S-methyl-5'-thioadenosine phosphorylase / adenosine deaminase: Deima_0024.
* S-Adenosyl-L-methionine => S-Adenosyl-L-homocysteine. S-Adenosyl-L-methionine + DNA cytosine <=> S-Adenosyl-L-homocysteine + 5-Methylcytosine in DNA (R04858, EC 2.1.1.37). Catalysed by DNA (cytosine-5)-methyltransferase 1: Deima_0843.
* L-Methionine => Methanethiol. L-Methionine + H2O <=> Methanethiol + Ammonia + 2-Oxobutanoate (R00654, EC 4.4.1.11). Catalysed by methionine-gamma-lyase: Deima_0170, Deima_2142.
* Methanethiol => L-Methionine. O-Acetyl-L-homoserine + Methanethiol <=> L-Methionine + Acetate (R00651, EC 2.5.1.49). Catalysed by O-acetylhomoserine (thiol)-lyase: Deima_0445.
* L-Homoserine => O-Acetyl-L-homoserine. Acetyl-CoA + L-Homoserine <=> CoA + O-Acetyl-L-homoserine (R01776, EC 2.3.1.31). Catalysed by homoserine O-acetyltransferase/O-succinyltransferase: Deima_1892, Deima_2543.
* O-Acetyl-L-homoserine => L-Homocysteine. O-Acetyl-L-homoserine + Hydrogen sulfide <=> L-Homocysteine + Acetate (R01287, EC 2.5.1.49). Catalysed by O-acetylhomoserine (thiol)-lyase: Deima_0445.
* O-Acetyl-L-homoserine => L-Homocysteine. O-Acetyl-L-homoserine + Thiosulfate + Thioredoxin + H+ <=> L-Homocysteine + Sulfite + Thioredoxin disulfide + Acetate (R02026). Catalysed by O-acetylhomoserine (thiol)-lyase: Deima_0445.
* 2-Oxobutanoate <=> (S)-2-Aminobutanoate. (S)-2-Aminobutanoate + 2-Oxoglutarate <=> 2-Oxobutanoate + L-Glutamate (R10991, EC 2.6.1.42). Catalysed by branched-chain amino acid aminotransferase: Deima_0375.
* L-Cysteine <=> Pyruvate. L-Cysteine + H2O <=> Hydrogen sulfide + Pyruvate + Ammonia (R00782, EC 4.4.1.13). Catalysed by cysteine-S-conjugate beta-lyase: Deima_1374.
* 3-Sulfino-L-alanine => 3-Sulfinylpyruvate. 3-Sulfino-L-alanine + 2-Oxoglutarate <=> 3-Sulfinylpyruvate + L-Glutamate (R02619, EC 2.6.1.1). Catalysed by aspartate aminotransferase: Deima_3079.
* Mercaptopyruvate => 3-Mercaptolactate. 3-Mercaptolactate + NAD+ <=> Mercaptopyruvate + NADH + H+ (R03104, EC 1.1.1.27). Catalysed by L-lactate dehydrogenase: Deima_3081.
* Mercaptopyruvate => Pyruvate. Mercaptopyruvate + Thioredoxin <=> Hydrogen sulfide + Pyruvate + Thioredoxin disulfide (R03105, EC 2.8.1.2). Catalysed by thiosulfate/3-mercaptopyruvate sulfurtransferase: Deima_0119, Deima_0632, Deima_2857.
* L-Cysteine <=> Mercaptopyruvate. L-Cysteine + 2-Oxoglutarate <=> Mercaptopyruvate + Glutamate (R00896, EC 2.6.1.1). Catalysed by aspartate aminotransferase: Deima_3079.
* L-Cysteate <=> 3-Sulfopyruvate. L-Cysteate + 2-Oxoglutarate <=> 3-Sulfopyruvate + L-Glutamate (R02433, EC 2.6.1.1). Catalysed by aspartate aminotransferase: Deima_3079.
* D-Cysteine => Pyruvate. D-Cysteine + H2O <=> Hydrogen sulfide + Ammonia + Pyruvate (R01874, EC 4.4.1.15). Catalysed by D-cysteine desulfhydrase: Deima_0374.
* L-Cystine => Thiocysteine. L-Cystine + H2O <=> Pyruvate + Ammonia + Thiocysteine (R02408, EC 4.4.1.13). Catalysed by cysteine-S-conjugate beta-lyase: Deima_1374.
* L-Serine => Dehydroalanine. L-Serine <=> Dehydroalanine + H2O (R00590, EC 4.3.1.17). Catalysed by L-serine dehydratase: Deima_1577, Deima_1578.
* 3-Phosphonooxypyruvate <=> 3-Phospho-D-glycerate. 3-Phospho-D-glycerate + NAD+ <=> 3-Phosphonooxypyruvate + NADH + H+ (R01513, EC 1.1.1.95). Catalysed by D-3-phosphoglycerate dehydrogenase / 2-oxoglutarate reductase: Deima_2230.
* O-Phospho-L-serine => L-Cysteine. O-Phospho-L-serine + Hydrogen sulfide <=> L-Cysteine + Orthophosphate (R07274, EC 2.5.1.47). Catalysed by cysteine synthase: Deima_1378.
* (2R)-3-Sulfolactate <=> 3-Sulfopyruvate. (2R)-3-Sulfolactate + NAD+ <=> 3-Sulfopyruvate + NADH + H+ (R07136, EC 1.1.1.37). Catalysed by malate dehydrogenase: Deima_0786.

[Modules complete in this genome]
* Cysteine biosynthesis, serine => cysteine (M00021)
